Receptor: IL7R
Organism: Canis lupus familiaris

Ligands in cell-cell communication lists:
IL7: listed by ConnectomeDB2025; inferred from the human pair; PMID 11858939, 7522165
TSLP: listed by ConnectomeDB2025; inferred from the human pair; PMID 11418668